Enzyme: Eif3f
Organism: Mus musculus (translated from human by orthology)
Modification: deubiquitination
Protein name: Eukaryotic translation initiation factor 3 subunit F

Substrates and sites (the sources may list a subunit or partner of the modifying enzyme):
- Notch1: Lys1759 [SIGNOR; PMID 21124883]